Organism: Candidatus Kaiserbacteria bacterium, genome GCA_017134395.1 (Other_Bacteria); 2 of 8 orthologous groups of one pathway present.

- PlsC, 1-acyl-sn-glycerol-3-phosphate acyltransferase (COG0204; EC 2.3.1.51): JXR01_01100 (QSH39594.1, 246 aa)
- PgsA, Phosphatidylglycerophosphate synthase (COG0558; EC 2.7.8.5): JXR01_01680 (QSH39696.1, 184 aa)
Not found in this genome: PlsB (COG2937), CdsA (COG0575), Cls (COG1502), Psd (COG0688), PgpA (COG1267), PgpB (COG0671)

Pathway or system: Phospholipid biosynthesis.
